7,8-dihydroneopterin triphosphate biosynthesis in Pseudaestuariivita atlantica

Class: Cofactor biosynthesis. Proteins placed by automatic annotation (unreviewed entries).

Sub-pathway: 7,8-dihydroneopterin triphosphate from GTP
Step 1 of 1: GTP cyclohydrolase I (EC 3.5.4.16). Genes: folE2 (ATO11_03100, A0A0L1JUZ0)
  GTP + H2O = 7,8-dihydroneopterin 3'-triphosphate + formate + H(+) [RHEA:17473]
